# Cell cycle organisation > mitosis and meiosis > meiotic recombination > meiotic crossover > class II interference-insensitive crossover pathway > MUS81-independent pathway > endonuclease (FAN1)

Organism: Selaginella moellendorffii
Source: MapMan bin assignment (PLAZA 5.0)

Genes assigned to this bin (15):
SMO331G0087, SMO110G0002, SMO331G0063, SMO252G0014, SMO110G0012, SMO331G0089, SMO327G0004, SMO331G0066, SMO110G0011, SMO110G0004, SMO327G0027, SMO327G0008, SMO331G0064, SMO252G0017, SMO203G0018

Identifier: 13.3.5.5.2.2.1
Parent bin: Cell cycle organisation > mitosis and meiosis > meiotic recombination > meiotic crossover > class II interference-insensitive crossover pathway > MUS81-independent pathway
